MLL4 and MLL3 complexes regulate expression of PPARG target genes in adipogenesis and hepatic steatosis

Organism: Mus musculus
Source: Reactome R-MMU-9841922

Inferred computationally, by protein orthology, from the curated human pathway; names of forms and residue numbers follow that pathway's proteins.

References, PMID: 19583951, 27171244, 27806304, 18372346, 18981474, 26980160, 19047629, 36093518, 30335158

Parent pathway: Epigenetic regulation of adipogenesis genes by MLL3 and MLL4 complexes

Steps, following the curated links (steps without a link are placed after those that make their inputs):

Step 1. ABL1 binds PPARG2
Equation: Pparg(1-505) + p-Y226,Y393-ABL1 (Abl1) → p-Y226,Y393-ABL1:PPARG2
Takes place in: nucleoplasm
Where:
  p-Y226,Y393-ABL1 (Abl1): with O4'-phospho-L-tyrosine at 226, O4'-phospho-L-tyrosine at 393
  p-Y226,Y393-ABL1:PPARG2 = complex of Pparg(1-505), p-Y226,Y393-ABL1 (Abl1)
References, PMID: 25368164
Leads to: step 2

Step 2. ABL1 phosphorylates PPARG2
Equation: p-Y226,Y393-ABL1:PPARG2 + 2 ATP → 2 ADP + phospho-Pparg + p-Y226,Y393-ABL1 (Abl1)
Takes place in: nucleoplasm
Catalyst: p-Y226,Y393-ABL1:PPARG2, protein tyrosine kinase activity (active unit: p-Y226,Y393-ABL1 (Abl1)) (EC 2.7.10.2)
Where:
  phospho-Pparg: with O4'-phospho-L-tyrosine at 78, O4'-phospho-L-tyrosine at 102
References, PMID: 25368164, 27806304

Step 3. RXRA binds ligands
Equation: RXRA natural ligands + PPARG ligands:PPARG:RXRA:Corepressors:adipogenesis genes:Nucleosomes → PPARG ligands:PPARG:RXRA ligands:RXRA:Corepressors:adipogenesis genes:Nucleosomes
Takes place in: nucleoplasm
Where:
  RXRA natural ligands = any of 9cRA, DHA, Phytanate
  9cRA = 9-cis-retinoic acid
  DHA = (4Z,7Z,10Z,13Z,16Z,19Z)-docosahexaenoate
  PPARG ligands:PPARG:RXRA:Corepressors:adipogenesis genes:Nucleosomes = any of Ligand-bound PPARG:RXRA:NCoR/SMRT:ACSL1 gene:nucleosomes, Ligand-bound p-Y78,Y102-PPARG2:RXRA:NCoR/SMRT:ACSS3 gene:nucleosomes, Ligand-bound PPARG:RXRA:NCoR/SMRT:ADIPOQ gene:nucleosomes, Ligand-bound PPARG:RXRA:NCoR/SMRT:AGPAT2 gene:nucleosomes, Ligand-bound PPARG:RXRA:NCoR/SMRT:ANGPTL4 gene:nucleosomes, Ligand-bound PPARG:RXRA:NCoR/SMRT:CD36 gene:nucleosomes, Ligand-bound PPARG:RXRA:NCoR/SMRT:CEBPA gene:nucleosomes, Ligand-bound PPARG:RXRA:NCoR/SMRT:CIDEC gene:nucleosomes, Ligand-bound PPARG:RXRA:NCoR/SMRT:DGAT2 gene:nucleosomes, Ligand-bound p-Y78,Y102-PPARG2:RXRA:NCoR/SMRT:ELOVL5 gene:nucleosomes, Ligand-bound PPARG:RXRA:NCoR/SMRT:FABP4 gene:nucleosomes, Ligand-bound p-Y78,Y102-PPARG2:RXRA:NCoR/SMRT:GPAM gene:nucleosomes, Ligand-bound PPARG:RXRA:NCoR/SMRT:LIPE gene:nucleosomes, Ligand-bound PPARG:RXRA:NCoR/SMRT:LPIN1 gene:nucleosomes, Ligand-bound PPARG:RXRA:NCoR/SMRT:LPL gene:nucleosomes, Ligand-bound PPARG:RXRA:NCoR/SMRT:MGLL gene:nucleosomes, Ligand-bound PPARG:RXRA:NCoR/SMRT:PDK4 gene:nucleosomes, Ligand-bound PPARG:RXRA:NCoR/SMRT:PEX11A gene:nucleosomes, Ligand-bound PPARG:RXRA:NCoR/SMRT:PLIN1 gene:nucleosomes, Ligand-bound PPARG:RXRA:NCoR/SMRT:PLIN2 gene:nucleosomes, Ligand-bound PPARG:RXRA:NCoR/SMRT:PLIN4 gene:nucleosomes, Ligand-bound PPARG:RXRA:NCoR/SMRT:PNPLA2 gene:nucleosomes, Ligand-bound PPARG:RXRA:NCoR/SMRT:PPARG gene:nucleosomes, Ligand-bound PPARG:RXRA:NCoR/SMRT:SCD gene:nucleosomes, Ligand-bound p-Y78,Y102-PPARG2:RXRA:NCoR/SMRT:SCD5 gene:nucleosomes, Ligand-bound p-Y78,Y102-PPARG2:RXRA:NCoR/SMRT:THRSP gene:nucleosomes
  Ligand-bound PPARG:RXRA:NCoR/SMRT:ACSL1 gene:nucleosomes = complex of PPARG:RXRA, NCoR/SMRT complex, PPARG natural ligands, ACSL1 gene:Nucleosome
  PPARG:RXRA = any of PPARG1:RXRA Heterodimer, PPARG:RXRA Heterodimer, p-Y78,Y102-PPARG2:RXRA Heterodimer
  PPARG1:RXRA Heterodimer = complex of RXRA, Pparg(1-477)
  PPARG:RXRA Heterodimer = complex of RXRA, Pparg(1-505)
  p-Y78,Y102-PPARG2:RXRA Heterodimer = complex of phospho-Pparg, RXRA
  NCoR/SMRT complex = any of NCOR1 complex, NCOR2 complex
  NCOR1 complex = complex of 2 HDAC3, TBL1 tetramer, TBL1R tetramer, 2 NCOR1:GPS2
  TBL1 tetramer, TBL1R tetramer = any of TBL1X tetramer, Tbl1r tetramer
  TBL1X tetramer = complex of 2 TBL1X dimer
  TBL1X dimer = complex of 2 TBL1X
  Tbl1r tetramer = complex of 2 Tbl1r dimer
  Tbl1r dimer = complex of 2 Tbl1xr1
  NCOR1:GPS2 = complex of Gps2, NCOR1
  NCOR2 complex = complex of 2 HDAC3, 2 NCOR2:GPS2, TBL1 tetramer, TBL1R tetramer
  NCOR2:GPS2 = complex of NCOR2, Gps2
  PPARG natural ligands = any of 15d-PGJ2, 13S-HODE, 9S-HODE
  15d-PGJ2 = 15-deoxy-Delta(12,14)-prostaglandin J2(1-)
  ACSL1 gene:Nucleosome = complex of Ghost homologue of ACSL1 gene, Nucleosome
  Nucleosome = complex of 2 Histone H3, 2 Hist1h4a (H4c1), 2 Histone H2B, 2 Histone H2A
  Histone H3 = any of Hist1h3a (H3c1), H3c4 (H3c2)(1-136), H3f3a (H3-3a)
  Histone H2B = any of Homologues of HIST3H2BB, Hist1h2ba (H2bc1), Hist1h2bh (H2bc9), Homologues of HIST1H2BL, Hist2h2bb (H2bc18), Hist1h2bc (H2bc4), Hist2h2be (H2bc21)
  Homologues of HIST3H2BB = any of Hist3h2bb (H2bc26), Hist3h2ba (H2bc27)
  Homologues of HIST1H2BL = any of Hist1h2bf (H2bc7), Hist1h2bb (H2bc3), Hist1h2bk (H2bc12), Hist1h2bp (H2bc22)
  Histone H2A = any of Homologues of H2AFB1, Homologues of HIST1H2AB, Hist1h2ad (H2ac7), H2ac1, Hist2h2aa1, Hist2h2ac (H2ac20), H2afj (H2aj), H2az2, H2afx (H2ax)
  Homologues of H2AFB1 = any of H2ab1, H2ab3, H2ab2
  Homologues of HIST1H2AB = any of Hist1h2ab (H2ac4), Hist1h2ac (H2ac6), Hist1h2ae (H2ac8), Hist1h2ag (H2ac11), Hist1h2ai (H2ac13), Hist1h2an (H2ac22), Hist1h2ao (H2ac23), Hist1h2ap, Hist1h2af (H2ac10), H2ac12, Hist1h2ak (H2ac15)
  Ligand-bound p-Y78,Y102-PPARG2:RXRA:NCoR/SMRT:ACSS3 gene:nucleosomes = complex of NCoR/SMRT complex, PPARG natural ligands, p-Y78,Y102-PPARG2:RXRA:ACSS3 gene:nucleosomes
  p-Y78,Y102-PPARG2:RXRA:ACSS3 gene:nucleosomes = complex of ACSS3 gene:nucleosome, p-Y78,Y102-PPARG2:RXRA Heterodimer
  ACSS3 gene:nucleosome = complex of Nucleosome, Ghost homologue of ACSS3 gene
  Ligand-bound PPARG:RXRA:NCoR/SMRT:ADIPOQ gene:nucleosomes = complex of PPARG:RXRA, NCoR/SMRT complex, PPARG natural ligands, ADIPOQ gene:Nucleosome
  ADIPOQ gene:Nucleosome = complex of Ghost homologue of ADIPOQ gene, Nucleosome
  Ligand-bound PPARG:RXRA:NCoR/SMRT:AGPAT2 gene:nucleosomes = complex of PPARG:RXRA, NCoR/SMRT complex, PPARG natural ligands, AGPAT2 gene:nucleosome
  AGPAT2 gene:nucleosome = complex of Nucleosome, Ghost homologue of AGPAT2 gene
  Ligand-bound PPARG:RXRA:NCoR/SMRT:ANGPTL4 gene:nucleosomes = complex of PPARG:RXRA, ANGPTL4 gene:Nucleosome, NCoR/SMRT complex, PPARG natural ligands
  ANGPTL4 gene:Nucleosome = complex of Ghost homologue of ANGPTL4 gene, Nucleosome
  Ligand-bound PPARG:RXRA:NCoR/SMRT:CD36 gene:nucleosomes = complex of PPARG:RXRA, NCoR/SMRT complex, PPARG natural ligands, CD36 gene:Nucleosomes
  CD36 gene:Nucleosomes = complex of Ghost homologue of CD36 gene, Nucleosome
  Ligand-bound PPARG:RXRA:NCoR/SMRT:CEBPA gene:nucleosomes = complex of PPARG:RXRA, CEBPA gene:Nucleosome, NCoR/SMRT complex, PPARG natural ligands
  CEBPA gene:Nucleosome = complex of Ghost homologue of CEBPA gene, Nucleosome
  Ligand-bound PPARG:RXRA:NCoR/SMRT:CIDEC gene:nucleosomes = complex of PPARG:RXRA, NCoR/SMRT complex, PPARG natural ligands, CIDEC gene:nucleosome
  CIDEC gene:nucleosome = complex of Ghost homologue of CIDEC gene, Nucleosome
  Ligand-bound PPARG:RXRA:NCoR/SMRT:DGAT2 gene:nucleosomes = complex of PPARG:RXRA, NCoR/SMRT complex, PPARG natural ligands, DGAT2 gene:Nucleosome
  DGAT2 gene:Nucleosome = complex of Ghost homologue of DGAT2 gene, Nucleosome
  Ligand-bound p-Y78,Y102-PPARG2:RXRA:NCoR/SMRT:ELOVL5 gene:nucleosomes = complex of NCoR/SMRT complex, PPARG natural ligands, p-Y78,Y102-PPARG2:RXRA:ELOVL5 gene:nucleosomes
  p-Y78,Y102-PPARG2:RXRA:ELOVL5 gene:nucleosomes = complex of p-Y78,Y102-PPARG2:RXRA Heterodimer, ELOVL5 gene:nucleosome
  ELOVL5 gene:nucleosome = complex of Ghost homologue of ELOVL5 gene, Nucleosome
  Ligand-bound PPARG:RXRA:NCoR/SMRT:FABP4 gene:nucleosomes = complex of PPARG:RXRA, FABP4 gene:Nucleosomes, NCoR/SMRT complex, PPARG natural ligands
  FABP4 gene:Nucleosomes = complex of Ghost homologue of FABP4 gene, Nucleosome
  Ligand-bound p-Y78,Y102-PPARG2:RXRA:NCoR/SMRT:GPAM gene:nucleosomes = complex of NCoR/SMRT complex, PPARG natural ligands, p-Y78,Y102-PPARG2:RXRA:GPAM gene:nucleosomes
  p-Y78,Y102-PPARG2:RXRA:GPAM gene:nucleosomes = complex of GPAM gene:nucleosome, p-Y78,Y102-PPARG2:RXRA Heterodimer
  GPAM gene:nucleosome = complex of Nucleosome, Ghost homologue of GPAM gene
  Ligand-bound PPARG:RXRA:NCoR/SMRT:LIPE gene:nucleosomes = complex of PPARG:RXRA, NCoR/SMRT complex, PPARG natural ligands, LIPE gene:Nucleosome
  LIPE gene:Nucleosome = complex of Ghost homologue of LIPE gene, Nucleosome
  Ligand-bound PPARG:RXRA:NCoR/SMRT:LPIN1 gene:nucleosomes = complex of PPARG:RXRA, NCoR/SMRT complex, PPARG natural ligands, LPIN1 gene:Nucleosome
  LPIN1 gene:Nucleosome = complex of Ghost homologue of LPIN1 gene, Nucleosome
  Ligand-bound PPARG:RXRA:NCoR/SMRT:LPL gene:nucleosomes = complex of PPARG:RXRA, LPL gene:Nucleosome, NCoR/SMRT complex, PPARG natural ligands
  LPL gene:Nucleosome = complex of Ghost homologue of LPL gene, Nucleosome
  Ligand-bound PPARG:RXRA:NCoR/SMRT:MGLL gene:nucleosomes = complex of PPARG:RXRA, NCoR/SMRT complex, PPARG natural ligands, MGLL gene:Nucleosome
  MGLL gene:Nucleosome = complex of Ghost homologue of MGLL gene, Nucleosome
  Ligand-bound PPARG:RXRA:NCoR/SMRT:PDK4 gene:nucleosomes = complex of PPARG:RXRA, NCoR/SMRT complex, PPARG natural ligands, PDK4 gene:Nucleosome
  PDK4 gene:Nucleosome = complex of Ghost homologue of PDK4 gene, Nucleosome
  Ligand-bound PPARG:RXRA:NCoR/SMRT:PEX11A gene:nucleosomes = complex of PPARG:RXRA, NCoR/SMRT complex, PPARG natural ligands, PEX11A gene:Nucleosome
  PEX11A gene:Nucleosome = complex of Ghost homologue of PEX11A gene, Nucleosome
  Ligand-bound PPARG:RXRA:NCoR/SMRT:PLIN1 gene:nucleosomes = complex of PPARG:RXRA, PLIN1 gene:Nucleosome, NCoR/SMRT complex, PPARG natural ligands
  PLIN1 gene:Nucleosome = complex of Nucleosome, Ghost homologue of PLIN1 gene
  Ligand-bound PPARG:RXRA:NCoR/SMRT:PLIN2 gene:nucleosomes = complex of PPARG:RXRA, NCoR/SMRT complex, PPARG natural ligands, PLIN2 gene:nucleosome
  PLIN2 gene:nucleosome = complex of Nucleosome, Ghost homologue of PLIN2 gene
  Ligand-bound PPARG:RXRA:NCoR/SMRT:PLIN4 gene:nucleosomes = complex of PPARG:RXRA, NCoR/SMRT complex, PPARG natural ligands, PLIN4 gene:Nucleosome
  PLIN4 gene:Nucleosome = complex of Ghost homologue of PLIN4 gene, Nucleosome
  Ligand-bound PPARG:RXRA:NCoR/SMRT:PNPLA2 gene:nucleosomes = complex of PPARG:RXRA, NCoR/SMRT complex, PPARG natural ligands, PNPLA2 gene:Nucleosome
  PNPLA2 gene:Nucleosome = complex of Ghost homologue of PNPLA2 gene, Nucleosome
  Ligand-bound PPARG:RXRA:NCoR/SMRT:PPARG gene:nucleosomes = complex of PPARG:RXRA, NCoR/SMRT complex, PPARG gene:Nucleosomes, PPARG natural ligands
  PPARG gene:Nucleosomes = complex of Nucleosome, Ghost homologue of PPARG gene
  Ligand-bound PPARG:RXRA:NCoR/SMRT:SCD gene:nucleosomes = complex of PPARG:RXRA, NCoR/SMRT complex, PPARG natural ligands, SCD gene:Nucleosome
  SCD gene:Nucleosome = complex of Ghost homologue of SCD gene, Nucleosome
  Ligand-bound p-Y78,Y102-PPARG2:RXRA:NCoR/SMRT:SCD5 gene:nucleosomes = complex of NCoR/SMRT complex, PPARG natural ligands, p-Y78,Y102-PPARG2:RXRA:SCD5 gene:nucleosomes
  p-Y78,Y102-PPARG2:RXRA:SCD5 gene:nucleosomes = complex of p-Y78,Y102-PPARG2:RXRA Heterodimer, SCD5 gene:nucleosome
  SCD5 gene:nucleosome = complex of Nucleosome, Ghost homologue of SCD5 gene
  Ligand-bound p-Y78,Y102-PPARG2:RXRA:NCoR/SMRT:THRSP gene:nucleosomes = complex of NCoR/SMRT complex, PPARG natural ligands, p-Y78,Y102-PPARG2:RXRA:THRSP gene:nucleosomes
  p-Y78,Y102-PPARG2:RXRA:THRSP gene:nucleosomes = complex of p-Y78,Y102-PPARG2:RXRA Heterodimer, THRSP gene:nucleosome
  THRSP gene:nucleosome = complex of Ghost homologue of THRSP gene, Nucleosome
  PPARG ligands:PPARG:RXRA ligands:RXRA:Corepressors:adipogenesis genes:Nucleosomes = any of Ligand-bound PPARG:Ligand-bound RXRA:NCoR/SMRT:ACSL1 gene:nucleosomes, Ligand-bound p-Y78,Y102-PPARG2:Ligand-bound RXRA:NCoR/SMRT:ACSS3 gene:nucleosomes, Ligand-bound PPARG:Ligand-bound RXRA:NCoR/SMRT:ADIPOQ gene:nucleosomes, Ligand-bound PPARG:Ligand-bound RXRA:NCoR/SMRT:AGPAT2 gene:nucleosomes, Ligand-bound PPARG:Ligand-bound RXRA:NCoR/SMRT:ANGPTL4 gene:nucleosomes, Ligand-bound PPARG:Ligand-bound RXRA:NCoR/SMRT:CD36 gene:nucleosomes, Ligand-bound PPARG:Ligand-bound RXRA:NCoR/SMRT:CEBPA gene:nucleosomes, Ligand-bound PPARG:Ligand-bound RXRA:NCoR/SMRT:CIDEC gene:nucleosomes, Ligand-bound PPARG:Ligand-bound RXRA:NCoR/SMRT:DGAT2 gene:nucleosomes, Ligand-bound p-Y78,Y102-PPARG2:Ligand-bound RXRA:NCoR/SMRT:ELOVL5 gene:nucleosomes, Ligand-bound PPARG:Ligand-bound RXRA:NCoR/SMRT:FABP4 gene:nucleosomes, Ligand-bound p-Y78,Y102-PPARG2:Ligand-bound RXRA:NCoR/SMRT:GPAM gene:nucleosomes, Ligand-bound PPARG:Ligand-bound RXRA:NCoR/SMRT:LIPE gene:nucleosomes, Ligand-bound PPARG:Ligand-bound RXRA:NCoR/SMRT:LPIN1 gene:nucleosomes, Ligand-bound PPARG:Ligand-bound RXRA:NCoR/SMRT:LPL gene:nucleosomes, Ligand-bound PPARG:Ligand-bound RXRA:NCoR/SMRT:MGLL gene:nucleosomes, Ligand-bound PPARG:Ligand-bound RXRA:NCoR/SMRT:PDK4 gene:nucleosomes, Ligand-bound PPARG:Ligand-bound RXRA:NCoR/SMRT:PEX11A gene:nucleosomes, Ligand-bound PPARG:Ligand-bound RXRA:NCoR/SMRT:PLIN1 gene:nucleosomes, Ligand-bound PPARG:Ligand-bound RXRA:NCoR/SMRT:PLIN2 gene:nucleosomes, Ligand-bound PPARG:Ligand-bound RXRA:NCoR/SMRT:PLIN4 gene:nucleosomes, Ligand-bound PPARG:Ligand-bound RXRA:NCoR/SMRT:PNPLA2 gene:nucleosomes, Ligand-bound PPARG:Ligand-bound RXRA:NCoR/SMRT:PPARG gene:nucleosomes, Ligand-bound PPARG:Ligand-bound RXRA:NCoR/SMRT:SCD gene:nucleosomes, Ligand-bound p-Y78,Y102-PPARG2:Ligand-bound RXRA:NCoR/SMRT:SCD5 gene:nucleosomes, Ligand-bound p-Y78,Y102-PPARG2:Ligand-bound RXRA:NCoR/SMRT:THRSP gene:nucleosomes
  Ligand-bound PPARG:Ligand-bound RXRA:NCoR/SMRT:ACSL1 gene:nucleosomes = complex of PPARG:RXRA, NCoR/SMRT complex, PPARG natural ligands, ACSL1 gene:Nucleosome, RXRA natural ligands
  Ligand-bound p-Y78,Y102-PPARG2:Ligand-bound RXRA:NCoR/SMRT:ACSS3 gene:nucleosomes = complex of NCoR/SMRT complex, PPARG natural ligands, p-Y78,Y102-PPARG2:RXRA:ACSS3 gene:nucleosomes, RXRA natural ligands
  Ligand-bound PPARG:Ligand-bound RXRA:NCoR/SMRT:ADIPOQ gene:nucleosomes = complex of PPARG:RXRA, NCoR/SMRT complex, PPARG natural ligands, ADIPOQ gene:Nucleosome, RXRA natural ligands
  Ligand-bound PPARG:Ligand-bound RXRA:NCoR/SMRT:AGPAT2 gene:nucleosomes = complex of PPARG:RXRA, NCoR/SMRT complex, PPARG natural ligands, AGPAT2 gene:nucleosome, RXRA natural ligands
  Ligand-bound PPARG:Ligand-bound RXRA:NCoR/SMRT:ANGPTL4 gene:nucleosomes = complex of PPARG:RXRA, ANGPTL4 gene:Nucleosome, NCoR/SMRT complex, PPARG natural ligands, RXRA natural ligands
  Ligand-bound PPARG:Ligand-bound RXRA:NCoR/SMRT:CD36 gene:nucleosomes = complex of PPARG:RXRA, NCoR/SMRT complex, PPARG natural ligands, CD36 gene:Nucleosomes, RXRA natural ligands
  Ligand-bound PPARG:Ligand-bound RXRA:NCoR/SMRT:CEBPA gene:nucleosomes = complex of PPARG:RXRA, CEBPA gene:Nucleosome, NCoR/SMRT complex, PPARG natural ligands, RXRA natural ligands
  Ligand-bound PPARG:Ligand-bound RXRA:NCoR/SMRT:CIDEC gene:nucleosomes = complex of PPARG:RXRA, NCoR/SMRT complex, PPARG natural ligands, CIDEC gene:nucleosome, RXRA natural ligands
  Ligand-bound PPARG:Ligand-bound RXRA:NCoR/SMRT:DGAT2 gene:nucleosomes = complex of PPARG:RXRA, NCoR/SMRT complex, PPARG natural ligands, DGAT2 gene:Nucleosome, RXRA natural ligands
  Ligand-bound p-Y78,Y102-PPARG2:Ligand-bound RXRA:NCoR/SMRT:ELOVL5 gene:nucleosomes = complex of NCoR/SMRT complex, PPARG natural ligands, p-Y78,Y102-PPARG2:RXRA:ELOVL5 gene:nucleosomes, RXRA natural ligands
  Ligand-bound PPARG:Ligand-bound RXRA:NCoR/SMRT:FABP4 gene:nucleosomes = complex of PPARG:RXRA, FABP4 gene:Nucleosomes, NCoR/SMRT complex, PPARG natural ligands, RXRA natural ligands
  Ligand-bound p-Y78,Y102-PPARG2:Ligand-bound RXRA:NCoR/SMRT:GPAM gene:nucleosomes = complex of NCoR/SMRT complex, PPARG natural ligands, RXRA natural ligands, p-Y78,Y102-PPARG2:RXRA:GPAM gene:nucleosomes
  Ligand-bound PPARG:Ligand-bound RXRA:NCoR/SMRT:LIPE gene:nucleosomes = complex of PPARG:RXRA, NCoR/SMRT complex, PPARG natural ligands, LIPE gene:Nucleosome, RXRA natural ligands
  Ligand-bound PPARG:Ligand-bound RXRA:NCoR/SMRT:LPIN1 gene:nucleosomes = complex of PPARG:RXRA, NCoR/SMRT complex, PPARG natural ligands, LPIN1 gene:Nucleosome, RXRA natural ligands
  Ligand-bound PPARG:Ligand-bound RXRA:NCoR/SMRT:LPL gene:nucleosomes = complex of PPARG:RXRA, LPL gene:Nucleosome, NCoR/SMRT complex, PPARG natural ligands, RXRA natural ligands
  Ligand-bound PPARG:Ligand-bound RXRA:NCoR/SMRT:MGLL gene:nucleosomes = complex of PPARG:RXRA, NCoR/SMRT complex, PPARG natural ligands, MGLL gene:Nucleosome, RXRA natural ligands
  Ligand-bound PPARG:Ligand-bound RXRA:NCoR/SMRT:PDK4 gene:nucleosomes = complex of PPARG:RXRA, NCoR/SMRT complex, PPARG natural ligands, PDK4 gene:Nucleosome, RXRA natural ligands
  Ligand-bound PPARG:Ligand-bound RXRA:NCoR/SMRT:PEX11A gene:nucleosomes = complex of PPARG:RXRA, NCoR/SMRT complex, PPARG natural ligands, PEX11A gene:Nucleosome, RXRA natural ligands
  Ligand-bound PPARG:Ligand-bound RXRA:NCoR/SMRT:PLIN1 gene:nucleosomes = complex of PPARG:RXRA, PLIN1 gene:Nucleosome, NCoR/SMRT complex, PPARG natural ligands, RXRA natural ligands
  Ligand-bound PPARG:Ligand-bound RXRA:NCoR/SMRT:PLIN2 gene:nucleosomes = complex of PPARG:RXRA, NCoR/SMRT complex, PPARG natural ligands, PLIN2 gene:nucleosome, RXRA natural ligands
  Ligand-bound PPARG:Ligand-bound RXRA:NCoR/SMRT:PLIN4 gene:nucleosomes = complex of PPARG:RXRA, NCoR/SMRT complex, PPARG natural ligands, PLIN4 gene:Nucleosome, RXRA natural ligands
  Ligand-bound PPARG:Ligand-bound RXRA:NCoR/SMRT:PNPLA2 gene:nucleosomes = complex of PPARG:RXRA, NCoR/SMRT complex, PPARG natural ligands, PNPLA2 gene:Nucleosome, RXRA natural ligands
  Ligand-bound PPARG:Ligand-bound RXRA:NCoR/SMRT:PPARG gene:nucleosomes = complex of PPARG:RXRA, NCoR/SMRT complex, PPARG gene:Nucleosomes, PPARG natural ligands, RXRA natural ligands
  Ligand-bound PPARG:Ligand-bound RXRA:NCoR/SMRT:SCD gene:nucleosomes = complex of PPARG:RXRA, NCoR/SMRT complex, PPARG natural ligands, SCD gene:Nucleosome, RXRA natural ligands
  Ligand-bound p-Y78,Y102-PPARG2:Ligand-bound RXRA:NCoR/SMRT:SCD5 gene:nucleosomes = complex of NCoR/SMRT complex, PPARG natural ligands, p-Y78,Y102-PPARG2:RXRA:SCD5 gene:nucleosomes, RXRA natural ligands
  Ligand-bound p-Y78,Y102-PPARG2:Ligand-bound RXRA:NCoR/SMRT:THRSP gene:nucleosomes = complex of NCoR/SMRT complex, PPARG natural ligands, p-Y78,Y102-PPARG2:RXRA:THRSP gene:nucleosomes, RXRA natural ligands
References, PMID: 23300941, 1310260, 15073272, 11981034, 12187408, 1309942, 10835357, 11118147, 9065481, 31026478, 10882139, 8856661, 8617282

Members (45): Abl1, Gps2, H2ab1, H2ab2, H2ab3, H2ac1, H2ac10, H2ac11, H2ac12, H2ac13, H2ac15, H2ac20, H2ac22, H2ac23, H2ac4, H2ac6, H2ac7, H2ac8, H2aj, H2ax, H2az2, H2bc1, H2bc12, H2bc18, H2bc21, H2bc22, H2bc26, H2bc27, H2bc3, H2bc4, H2bc7, H2bc9, H3-3a, H3c1, H3c2, H4c1, Hdac3, Hist1h2ap, Hist2h2aa1, Ncor1, Ncor2, Pparg, Rxra, Tbl1x, Tbl1xr1